Protein modification > phosphorylation > protein kinase (Aurora)
Citrus clementina, MapMan bin assignment (PLAZA 5.0)

Identifier: 18.4.7
Parent bin: Protein modification > phosphorylation

Genes assigned to this bin (2):
- LOC18048480 (serine/threonine-protein kinase Aurora-3)
- LOC18055035 (serine/threonine-protein kinase Aurora-2)
